Clusters of the STRING functional association network
Organism: Metschnikowia bicuspidata var. bicuspidata NRRL YB-4993

Riboflavin metabolic process: A0A1A0H4L6, METBIDRAFT_47286, A0A1A0H5B6, METBIDRAFT_86752, A0A1A0HH14
Coenzyme A biosynthesis, and Pantothenate metabolic process: METBIDRAFT_48029, METBIDRAFT_79720, METBIDRAFT_45730, METBIDRAFT_43730, METBIDRAFT_43539, METBIDRAFT_43763, METBIDRAFT_44173, A0A1A0HB84, METBIDRAFT_40614, METBIDRAFT_23869, METBIDRAFT_40675
Coenzyme A biosynthesis: METBIDRAFT_45730, METBIDRAFT_43730, METBIDRAFT_43539, METBIDRAFT_44173, METBIDRAFT_40614, METBIDRAFT_23869
Thiamine metabolism, and Calcineurin-like phosphoesterase: THI4, METBIDRAFT_33840, METBIDRAFT_47576, METBIDRAFT_45716, METBIDRAFT_32796, METBIDRAFT_79107, METBIDRAFT_44518, METBIDRAFT_26623, A0A1A0H8G3, A0A1A0H8P2, METBIDRAFT_78821, METBIDRAFT_31769, A0A1A0HBY1, A0A1A0HC34, METBIDRAFT_42056, METBIDRAFT_40908, METBIDRAFT_39204, A0A1A0HF73, A0A1A0HGW6, METBIDRAFT_14270, A0A1A0HHD1, METBIDRAFT_37652
Mixed, incl. Calcineurin-like phosphoesterase, and NAD kinase: METBIDRAFT_47576, METBIDRAFT_45716, METBIDRAFT_44518, METBIDRAFT_26623, A0A1A0H8G3, A0A1A0H8P2, METBIDRAFT_78821, METBIDRAFT_40908, METBIDRAFT_39204, A0A1A0HF73, METBIDRAFT_14270, METBIDRAFT_37652
Calcineurin-like phosphoesterase, and Response of Mtb to phagocytosis: METBIDRAFT_44518, METBIDRAFT_40908, A0A1A0HF73, METBIDRAFT_14270, METBIDRAFT_37652
NAD kinase, and Alkaline phosphatase activity: METBIDRAFT_45716, METBIDRAFT_26623, A0A1A0H8G3, A0A1A0H8P2, METBIDRAFT_78821
Thiamine metabolism: THI4, METBIDRAFT_33840, METBIDRAFT_32796, METBIDRAFT_79107, METBIDRAFT_31769, A0A1A0HBY1, A0A1A0HC34, METBIDRAFT_42056, A0A1A0HGW6, A0A1A0HHD1
Thiamine-containing compound metabolic process, and Synthesis of IPs in the ER lumen: METBIDRAFT_32796, METBIDRAFT_79107, A0A1A0HC34, METBIDRAFT_42056, A0A1A0HHD1
Terpenoid backbone biosynthesis, and Degradation of aromatic compounds: A0A1A0GZ06, A0A1A0H207, METBIDRAFT_46473, METBIDRAFT_32827, A0A1A0H761, A0A1A0HAH5, METBIDRAFT_76234, A0A1A0HH89, METBIDRAFT_37590, METBIDRAFT_36389, METBIDRAFT_35214
Peptidase M48, and Protein farnesylation: A0A1A0GZ06, A0A1A0H761, A0A1A0HAH5, METBIDRAFT_76234, A0A1A0HH89
Vitamin B6 metabolism, and Nicotinamide salvaging: METBIDRAFT_218903, METBIDRAFT_78768, A0A1A0HCT6, A0A1A0HD06, METBIDRAFT_94313, A0A1A0HGD4, METBIDRAFT_38446, A0A1A0HI34, A0A1A0HII6, METBIDRAFT_76943, A0A1A0HJW1
Vitamin B6 metabolism: METBIDRAFT_218903, METBIDRAFT_94313, METBIDRAFT_38446, A0A1A0HI34, A0A1A0HII6, A0A1A0HJW1
Glycerophospholipid metabolism, and Lipid storage: METBIDRAFT_192353, METBIDRAFT_80230, A0A1A0H4V8, A0A1A0H527, METBIDRAFT_79996, METBIDRAFT_47277, METBIDRAFT_47237, PSD2, METBIDRAFT_47009, A0A1A0H625, METBIDRAFT_45248, A0A1A0H7K7, METBIDRAFT_32946, A0A1A0H7V8, METBIDRAFT_12286, METBIDRAFT_73288, METBIDRAFT_12271, A0A1A0H9F3, METBIDRAFT_32534, A0A1A0H9N9, A0A1A0HA74, METBIDRAFT_78106, A0A1A0HAG9, METBIDRAFT_78118, METBIDRAFT_42751, METBIDRAFT_31809, METBIDRAFT_42249, A0A1A0HBG8, METBIDRAFT_42839, A0A1A0HBP4, METBIDRAFT_42379, METBIDRAFT_42659, METBIDRAFT_41947, METBIDRAFT_24580, AIM41, A0A1A0HDP6, METBIDRAFT_11051, A0A1A0HF31, A0A1A0HFE8, METBIDRAFT_25730, METBIDRAFT_76062, A0A1A0HGQ6, A0A1A0HGZ8, PSD1, A0A1A0HHP3, METBIDRAFT_76625, A0A1A0HI74, A0A1A0HIF2, A0A1A0HIV2, METBIDRAFT_38433, A0A1A0HJ80, A0A1A0HL09
Glycerophospholipid metabolism, and Triglyceride metabolic process: A0A1A0H4V8, A0A1A0H527, METBIDRAFT_79996, METBIDRAFT_47277, METBIDRAFT_47237, PSD2, METBIDRAFT_47009, A0A1A0H625, METBIDRAFT_45248, A0A1A0H7K7, METBIDRAFT_32946, A0A1A0H7V8, METBIDRAFT_12286, METBIDRAFT_12271, A0A1A0H9F3, METBIDRAFT_32534, A0A1A0H9N9, METBIDRAFT_78106, A0A1A0HAG9, METBIDRAFT_78118, METBIDRAFT_31809, METBIDRAFT_42249, A0A1A0HBG8, METBIDRAFT_42839, A0A1A0HBP4, METBIDRAFT_42659, METBIDRAFT_41947, METBIDRAFT_24580, AIM41, A0A1A0HDP6, METBIDRAFT_11051, A0A1A0HF31, A0A1A0HFE8, METBIDRAFT_25730, METBIDRAFT_76062, A0A1A0HGQ6, A0A1A0HGZ8, PSD1, A0A1A0HHP3, METBIDRAFT_76625, A0A1A0HI74, A0A1A0HIF2, A0A1A0HIV2, METBIDRAFT_38433, A0A1A0HJ80, A0A1A0HL09
Synthesis of PA, and Triglyceride metabolic process: A0A1A0H4V8, A0A1A0H527, METBIDRAFT_47237, METBIDRAFT_45248, A0A1A0H7K7, METBIDRAFT_12286, METBIDRAFT_12271, METBIDRAFT_32534, A0A1A0H9N9, METBIDRAFT_78118, METBIDRAFT_42249, METBIDRAFT_42839, METBIDRAFT_42659, METBIDRAFT_24580, A0A1A0HDP6, A0A1A0HFE8, METBIDRAFT_25730, A0A1A0HGZ8, METBIDRAFT_76625, A0A1A0HIF2, A0A1A0HJ80, A0A1A0HL09
Synthesis of PA, and Carbohydrate kinase, FGGY: A0A1A0H4V8, A0A1A0H527, METBIDRAFT_47237, METBIDRAFT_12286, METBIDRAFT_32534, A0A1A0H9N9, METBIDRAFT_42249, METBIDRAFT_42659, A0A1A0HFE8, METBIDRAFT_25730, A0A1A0HGZ8, A0A1A0HJ80, A0A1A0HL09
Phosphate acyltransferases: A0A1A0H4V8, A0A1A0H527, METBIDRAFT_42249, METBIDRAFT_42659, A0A1A0HFE8
Set3 complex: A0A1A0H4Y3, METBIDRAFT_79815, A0A1A0H8F5, METBIDRAFT_178614, A0A1A0HH27
Acylglycerol biosynthetic process, and HDL remodeling: A0A1A0H7K7, METBIDRAFT_12271, METBIDRAFT_78118, METBIDRAFT_42839, A0A1A0HDP6
Mixed, incl. Phospholipid metabolism, and Phosphonate and phosphinate metabolism: METBIDRAFT_47277, PSD2, METBIDRAFT_47009, A0A1A0H625, A0A1A0H7V8, A0A1A0H9F3, METBIDRAFT_78106, A0A1A0HAG9, METBIDRAFT_31809, A0A1A0HBG8, A0A1A0HBP4, METBIDRAFT_41947, AIM41, METBIDRAFT_11051, A0A1A0HF31, METBIDRAFT_76062, A0A1A0HGQ6, PSD1, A0A1A0HHP3, A0A1A0HI74, A0A1A0HIV2, METBIDRAFT_38433
Phosphatidylcholine metabolic process, and Phosphatidylethanolamine biosynthetic process: PSD2, METBIDRAFT_47009, A0A1A0H625, A0A1A0H7V8, A0A1A0HAG9, METBIDRAFT_41947, AIM41, A0A1A0HF31, A0A1A0HGQ6, PSD1, A0A1A0HHP3
Phospholipid metabolism: PSD2, A0A1A0H7V8, A0A1A0HGQ6, PSD1, A0A1A0HHP3
Phosphatidylglycerol metabolic process, and Synthesis of PI: METBIDRAFT_47277, A0A1A0H9F3, METBIDRAFT_78106, METBIDRAFT_31809, A0A1A0HBG8, A0A1A0HBP4, METBIDRAFT_11051, METBIDRAFT_76062, A0A1A0HI74, A0A1A0HIV2, METBIDRAFT_38433
Synthesis of PG, and CDP-alcohol phosphatidyltransferase: A0A1A0H9F3, METBIDRAFT_78106, A0A1A0HBG8, METBIDRAFT_76062, A0A1A0HI74
Diacylglycerol kinase activity, and Methyltransferase domain 25: METBIDRAFT_192353, METBIDRAFT_80230, A0A1A0HA74, METBIDRAFT_42751, METBIDRAFT_42379
Sphingolipid metabolism, and Regulation of membrane lipid metabolic process: METBIDRAFT_226501, METBIDRAFT_33622, A0A1A0H5M1, A0A1A0H5X7, A0A1A0H624, A0A1A0H6I1, A0A1A0H7I8, A0A1A0HAP8, METBIDRAFT_78489, METBIDRAFT_38975, METBIDRAFT_77557, A0A1A0HDW9, A0A1A0HFI9, A0A1A0HGC8, A0A1A0HGG9, A0A1A0HGT3, A0A1A0HHJ2, A0A1A0HIJ6, METBIDRAFT_14632
Sphingolipid metabolism: METBIDRAFT_226501, A0A1A0H5M1, A0A1A0H5X7, A0A1A0H624, A0A1A0H6I1, A0A1A0H7I8, METBIDRAFT_38975, A0A1A0HDW9, A0A1A0HGC8, A0A1A0HGG9, A0A1A0HGT3, A0A1A0HHJ2, METBIDRAFT_14632
Sphingolipid biosynthetic process: A0A1A0H624, A0A1A0H6I1, A0A1A0H7I8, A0A1A0HDW9, A0A1A0HHJ2
Iron-sulfur cluster assembly, and Lipoic acid metabolism: A0A1A0H266, METBIDRAFT_79545, METBIDRAFT_33223, METBIDRAFT_33194, A0A1A0H6S9, METBIDRAFT_79654, A0A1A0H7C0, A0A1A0H7R3, A0A1A0H7S3, METBIDRAFT_78668, A0A1A0H8C0, METBIDRAFT_43565, A0A1A0H8R4, A0A1A0HA06, METBIDRAFT_32659, A0A1A0HAP9, DRE2, A0A1A0HB14, METBIDRAFT_78255, A0A1A0HBH8, METBIDRAFT_42728, METBIDRAFT_78535, METBIDRAFT_229914, METBIDRAFT_143747, A0A1A0HE13, A0A1A0HEI9, METBIDRAFT_85189, NBP35, METBIDRAFT_34680, TAH18, CFD1, METBIDRAFT_34644, A0A1A0HJ68, METBIDRAFT_37876, METBIDRAFT_10327, CIA1
Iron-sulfur cluster assembly, and Protein maturation by iron-sulfur cluster transfer: A0A1A0H266, METBIDRAFT_33223, METBIDRAFT_33194, A0A1A0H6S9, METBIDRAFT_79654, A0A1A0H7C0, A0A1A0H7R3, A0A1A0H7S3, METBIDRAFT_78668, A0A1A0H8C0, A0A1A0H8R4, A0A1A0HA06, METBIDRAFT_32659, A0A1A0HAP9, DRE2, A0A1A0HB14, METBIDRAFT_78255, A0A1A0HBH8, METBIDRAFT_42728, METBIDRAFT_229914, METBIDRAFT_143747, METBIDRAFT_85189, NBP35, METBIDRAFT_34680, TAH18, CFD1, METBIDRAFT_34644, A0A1A0HJ68, METBIDRAFT_37876, METBIDRAFT_10327, CIA1
Mitochondrial iron-sulfur cluster biogenesis, and BolA protein: A0A1A0H266, METBIDRAFT_33223, METBIDRAFT_33194, A0A1A0H6S9, METBIDRAFT_79654, A0A1A0H7R3, A0A1A0H7S3, A0A1A0H8C0, A0A1A0H8R4, A0A1A0HA06, METBIDRAFT_32659, A0A1A0HAP9, A0A1A0HB14, METBIDRAFT_78255, METBIDRAFT_42728, METBIDRAFT_143747, METBIDRAFT_85189, METBIDRAFT_34644, METBIDRAFT_37876, METBIDRAFT_10327
Mitochondrial iron-sulfur cluster biogenesis, and NFU1-like: A0A1A0H6S9, A0A1A0H7R3, A0A1A0H7S3, A0A1A0H8C0, A0A1A0H8R4, A0A1A0HA06, METBIDRAFT_32659, A0A1A0HAP9, A0A1A0HB14, METBIDRAFT_42728, METBIDRAFT_37876, METBIDRAFT_10327
Mitochondrial iron-sulfur cluster biogenesis: A0A1A0H7R3, A0A1A0H8C0, A0A1A0H8R4, METBIDRAFT_32659, A0A1A0HAP9, METBIDRAFT_42728
H4 histone acetyltransferase complex, and Swr1 complex: A0A1A0H4Y0, METBIDRAFT_89138, A0A1A0H9E7, METBIDRAFT_32582, A0A1A0H9X6, A0A1A0HA23, METBIDRAFT_16615, A0A1A0HD57, A0A1A0HDQ0, A0A1A0HDT6, METBIDRAFT_17640, A0A1A0HEG3, A0A1A0HEH6, A0A1A0HFU0, METBIDRAFT_22569, A0A1A0HGW8, METBIDRAFT_9816, METBIDRAFT_76623, A0A1A0HHK5, A0A1A0HHX9, METBIDRAFT_30089, A0A1A0HIR6, A0A1A0HJI0
BolA protein, and Glutaredoxin, PICOT-like: A0A1A0H266, METBIDRAFT_33223, METBIDRAFT_79654, METBIDRAFT_78255, METBIDRAFT_34644
H4 histone acetyltransferase complex, and Swr1 complex: A0A1A0H4Y0, A0A1A0H9E7, METBIDRAFT_32582, A0A1A0H9X6, A0A1A0HA23, A0A1A0HD57, A0A1A0HDQ0, A0A1A0HDT6, METBIDRAFT_17640, A0A1A0HEH6, A0A1A0HFU0, METBIDRAFT_22569, METBIDRAFT_76623, A0A1A0HHK5, A0A1A0HHX9, METBIDRAFT_30089, A0A1A0HIR6
Iron-sulfur cluster assembly, and Essential protein Yae1, N terminal: A0A1A0H7C0, METBIDRAFT_78668, DRE2, A0A1A0HBH8, METBIDRAFT_229914, NBP35, METBIDRAFT_34680, TAH18, CFD1, A0A1A0HJ68, CIA1
Mrp/NBP35 ATP-binding protein, and NADPH-hemoprotein reductase activity: DRE2, NBP35, METBIDRAFT_34680, TAH18, CFD1, A0A1A0HJ68
Lipoic acid metabolism: METBIDRAFT_79545, METBIDRAFT_43565, METBIDRAFT_78535, A0A1A0HE13, A0A1A0HEI9
